Pathway: Neuroactive ligand signaling - Nothobranchius furzeri (turquoise killifish)
KEGG pathway nfu04082
Organism: Nothobranchius furzeri (turquoise killifish) (Eukaryotes > Animals > Fishes > other Teleostei)
Genes are placed on KEGG's reference pathway by orthology. The organism may not use every step.
Class: Environmental Information Processing > Signaling molecules and interaction

Neuroactive ligand signaling is a process where receptors and ligands on the cell membrane initiate intracellular signaling pathways. It plays a crucial role in the development of various brain disorders.

Interactions and regulation (reference wiring, genes placed by orthology)
L-Glutamate is linked to grm1 group (grm1, grm1b, grm5b, grm5a), grm3 group (grm3, grm4, grm8a, grm8b, 107391254 [GRM4]), grin3a group (grin3a, grin3ba, grin1a, grin1b, grin2aa, grin2ba, grin2ca, grin2c, grin2db, grin2da, 107382198 [GRIN2B]), gria1a group (gria1a, gria1b, gria2b, gria3, gria4a, gria4b, 107382442 [GRIA2], 107394330 [GRIA3]), grik1 group (grik1, grik2, grik3, grik5, 107386956 [GRIK1], 107377647 [GRIK2], 107394580 [GRIK5]) and slc1a1 group (slc1a1, slc1a9, slc1a2b, slc1a3, slc1a3a, slc1a6, slc1a7a, slc1a7b, 107383771 [SLC1A1], 107384424 [SLC1A1], 107387867 [SLC1A1], 107389204 [SLC1A1], 107381801 [SLC1A2], 107383594 [SLC1A3], 107392097 [SLC1A7], 107397272 [SLC1A7]) (relation type not given).
grm1 group activates gna11b group (gna11b, gnaq, 107374739 [GNAQ], 107374742 [GNAQ]) and gnas/107385351 [GNAS].
gna11b group activates plcb1 group (plcb1, plcb3, plcb4, plcb1l, plcb2).
plcb1 group is linked to prkcab group (prkcab, prkcaa, prkcbb, prkcg, 107388621 [PRKCB]) via Diacylglycerol.
gnas/107385351 [GNAS] activates adcy1a group (adcy1a, adcy2a, adcy2b, adcy3a, adcy5, adcy6a, adcy7, adcy8, adcy9, adcy9a, 107383914 [ADCY1], 107376988 [ADCY2], 107390847 [ADCY6], si:dkey-206f10.1, 107384598 [ADCY8]).
adcy1a group is linked to prkacaa group (prkacaa, prkacbb, prkacba, prkacab) via 3',5'-Cyclic AMP.
grm3 group activates gnb5a group (gnb5a, gnb5b, gnai2b, gnai1, gnai3, gnao1b, gnb1b, gnb1a, gnb2, gnb3a, gnb3b, gng3, gng4, gng5, gng7, gng10, gngt1, gngt2b, gng13a, gng13b, gng2, gng12b, gnb4, gng8, 107385728 [GNAI], 107388933 [GNAI], 107396198 [GNAO], 107383828 [GNG5], si:dkey-204f11.64, 107376608 [GNG12]).
gnb5a group inhibits adcy2a group (adcy1a, adcy2a, adcy2b, adcy3a, adcy5, adcy6a, adcy7, adcy8, adcy9, adcy9a, gabrr3a, gabrr2a, 107383914 [ADCY1], 107376988 [ADCY2], 107390847 [ADCY6], si:dkey-206f10.1, 107384598 [ADCY8], 107383111 [GABRR], 107392250 [GABRR], 107395989 [GABRR], 107395993 [GABRR]).
Calcium cation/Sodium cation is linked to grin3a group (relation type not given).
Sodium cation is linked to gria1a group (relation type not given).
L-Adrenaline/L-Noradrenaline is linked to adra1d group (adra1d, adra1b, adra1aa, adra1ab), adrb1/adrb2a/107386754 [ADRB2], adra2a group (adra2a, adra2b, adra2db, adra2c, 107395486 [ADRA2A], 107394790 [ADRA2B], 107373463 [ADRA2C]) and slc6a2 (relation type not given).
adra1d group activates gnaq group (gna11b, gnaq, 107393186 [GNA11], 107374739 [GNAQ], 107374742 [GNAQ]).
gnaq group activates plcb1 group.
adra2a group activates gnb5a group.
gnb5a group inhibits adcy1a group.
adrb1/adrb2a/107386754 [ADRB2] activates gnas/107385351 [GNAS].
L-Adrenaline/L-Noradrenaline is linked to slc18a2/107386158 [SLC18A1_2] (relation type not given).
Sodium cation/Calcium cation is linked to grik1 group (relation type not given).
L-Glutamate is linked to slc17a7a group (slc17a7a, slc17a6b, slc17a6a, slc17a8, 107388083 [SLC17A6_7_8]) (relation type not given).
Histamine is linked to hrh1, hrh2a/hrh2b and hrh4/107393413 [HRH3] (relation type not given).
hrh4/107393413 [HRH3] activates gnb5a group.
hrh2a/hrh2b activates gnas/107385351 [GNAS].
hrh1 activates gnaq group.
Histamine is linked to slc18a2/107386158 [SLC18A1_2] (relation type not given).
4-Aminobutanoate is linked to gabbr2/gabbr1a/107379040 [GABBR], gabrr3a group (gabrr3a, gabrr2a, gabra6a, gabra4, gabra1, gabra6b, gabra2a, gabra5, gabra3, gabrb3, gabrb1, gabrd, gabrg2, gabrg1, gabrp, gabrb4, 107383111 [GABRR], 107392250 [GABRR], 107395989 [GABRR], 107395993 [GABRR], 107378612 [GABRA], 107381055 [GABRA], 107375178 [GABRB], 107381054 [GABRB], 107386783 [GABRB], 107373833 [GABRG], 107396560 [GABRG], 107374282 [GABRP]) and slc6a1b group (slc6a1b, slc6a1a, slc6a11b, slc6a22.1, slc6a13, 107385512 [SLC6A1], 107383447 [SLC6A11], 107383673 [SLC6A11], 107395453 [SLC6A12], 107381080 [SLC6A13], 107383981 [SLC6A13], 107385521 [SLC6A13]) (relation type not given).
gabbr2/gabbr1a/107379040 [GABBR] activates gnb5a group.
Glycine is linked to glra1 group (glra1, glrbb, glra3, 107382443 [GLRB]) and slc6a5/slc6a9 (relation type not given).
Cl- is linked to glra1 group (relation type not given).
4-Aminobutanoate is linked to slc32a1/si:dkey-126h10.1/107390584 [SLC32A] (relation type not given).
ATP/ADP/UTP is linked to p2ry1 group (p2ry1, p2ry2.1, p2ry4, p2ry6, p2ry11, 107390357 [P2RY1], si:dkey-6n21.13) (relation type not given).
p2ry1 group activates gnaq group.
ATP is linked to p2ry11 (relation type not given).
p2ry11 activates gnas/107385351 [GNAS].
Acetylcholine is linked to chrm3a group (chrm3a, chrm5b, chrm5a, 107395176 [CHRM3]), chrm2a group (chrm2a, chrm4a, chrm4b, 107388934 [CHRM2]) and chrna3 group (chrna3, chrna4b, chrna7a, chrna11, chrnb2, chrnb4, 107377068 [CHRNA7], 107379599 [CHRNA7], 107393730 [CHRNA7], 107374508 [CHRNB2], 107393752 [CHRNB2], 107377075 [CHRNA6], 107393742 [CHRNA6]) (relation type not given).
chrm2a group activates gnb5a group.
chrm3a group activates gnaq group.
Glycine is linked to slc32a1/si:dkey-126h10.1/107390584 [SLC32A] (relation type not given).
ADP/UDP-glucose is linked to p2ry12 (relation type not given).
p2ry12 activates gnb5a group.
ATP is linked to p2rx2 group (p2rx2, p2rx1, p2rx3b, p2rx3a, p2rx5, 107393858 [P2RX4]) (relation type not given).
ATP is linked to adora1b/107385935 [ADORA1] (relation type not given).
adora1b/107385935 [ADORA1] activates gnas/107385351 [GNAS].
Adenosine is linked to adora2aa/adora2ab/adora2b (relation type not given).
adora2aa/adora2ab/adora2b activates gnb5a group.
Sodium cation/Calcium cation is linked to p2rx2 group (relation type not given).
ache/107395693 [ACHE] is linked to chata/107387807 [CHAT] via Choline.
chata/107387807 [CHAT] is linked to slc18a3a/slc18a3b via Acetylcholine.
Sodium cation/Calcium cation is linked to chrna3 group (relation type not given).
107377602 [POMC]/107384562 [POMC]/107394404 [POMC] activates mc4r.
mc4r activates gnas/107385351 [GNAS].
ATP is linked to slc17a9b/107391202 [SLC17A9] (relation type not given).
Dopamine is linked to drd1b/107382429 [DRD1]/107397208 [DRD1], drd5a/107373706 [DRD5]/107387424 [DRD5], drd2l group (drd2l, drd3, drd4b, drd4a) and slc6a3 (relation type not given).
drd1b/107382429 [DRD1]/107397208 [DRD1] activates gna11b group.
drd2l group activates gnb5a group.
gnb5a group inhibits adcy5.
drd5a/107373706 [DRD5]/107387424 [DRD5] activates gnal group (gnal, gnas, 107396846 [GNAL], 107385351 [GNAS]).
gnal group activates adcy5.
adcy5 is linked to prkacaa group via 3',5'-Cyclic AMP.
Dopamine is linked to slc18a2/107386158 [SLC18A1_2] (relation type not given).
agrp inhibits mc4r.
107377602 [POMC]/107384562 [POMC]/107394404 [POMC] activates ogfrl1 group (ogfrl1, ogfr, oprk1, oprl1, oprm1, 107385110 [OGFR]).
ogfrl1 group activates gnb5a group.
pdyn activates ogfrl1 group.
107383267 [PENK] activates ogfrl1 group.
pnocb/pnoca activates ogfrl1 group.
tac1/107379179 [TAC1] activates tacr1a/107395595 [TACR1].
tacr1a/107395595 [TACR1] activates gnaq group.
Serotonin is linked to htr2cl1/htr2aa/htr2b, htr4 group (htr4, htr6, htr7c, si:dkey-247m21.3), htr1ab/htr1fa/htr5ab, htr3b group (htr3b, htr3a, 107387522 [HTR3], 107387523 [HTR3], 107387524 [HTR3], 107387717 [HTR3], 107387718 [HTR3], 107392742 [HTR3], 107392743 [HTR3], 107392746 [HTR3], 107392747 [HTR3], 107395818 [HTR3]) and slc6a4b/slc6a4a/107395435 [SLC6A4] (relation type not given).
htr1ab/htr1fa/htr5ab activates gnb5a group.
htr4 group activates gnas/107385351 [GNAS].
htr2cl1/htr2aa/htr2b activates gnaq group.
tac1/107379179 [TAC1] activates tacr2.
tacr2 activates gnaq group.
tac3a activates tacr3a/tacr3l/107373994 [TACR3].
tacr3a/tacr3l/107373994 [TACR3] activates gnaq group.
Sodium cation is linked to htr3b group (relation type not given).
Serotonin is linked to slc18a2/107386158 [SLC18A1_2] (relation type not given).

Genes
chata (107375923): choline O-acetyltransferase [K00623; EC 2.3.1.6]
107387807: choline O-acetyltransferase-like [K00623; EC 2.3.1.6]
ache (107384702): acetylcholinesterase [K01049; EC 3.1.1.7]
107395693: cAMP-regulated D2 protein-like [K01049; EC 3.1.1.7]
prkcab (107376518): protein kinase C alpha type-like isoform X1 [K02677; EC 2.7.11.13]
prkcaa (107391584): protein kinase C alpha type [K02677; EC 2.7.11.13]
chrm2a (107386482): muscarinic acetylcholine receptor M2-like [K04130]
107388934: muscarinic acetylcholine receptor M2-like [K04130]
chrm3a (107375944): muscarinic acetylcholine receptor M3-like [K04131]
107395176: muscarinic acetylcholine receptor M3-like [K04131]
chrm4a (107384537): muscarinic acetylcholine receptor M4 [K04132]
chrm4b (107388564): muscarinic acetylcholine receptor M4 [K04132]
chrm5b (107377814): muscarinic acetylcholine receptor M5 [K04133]
chrm5a (107392444): muscarinic acetylcholine receptor M5-like [K04133]
adra1aa (107393699): alpha-1A adrenergic receptor-like [K04135]
adra1ab (107396248): alpha-1A adrenergic receptor-like [K04135]
adra1b (107375503): alpha-1B adrenergic receptor [K04136]
adra1d (107375224): alpha-1D adrenergic receptor [K04137]
adra2a (107390778): adrenergic receptor alpha-2A [K04138]
107395486: adrenergic receptor alpha-2A [K04138]
adra2b (107394177): alpha-2B adrenergic receptor-like [K04139]
107394790: alpha-2B adrenergic receptor-like [K04139]
107373463: alpha-2Db adrenergic receptor-like [K04140]
adra2db (107375821): alpha-2Db adrenergic receptor-like [K04140]
adra2c (107393278): alpha-2C adrenergic receptor-like [K04140]
adrb1 (107387883): beta-1 adrenergic receptor [K04141]
adrb2a (107372451): beta-2 adrenergic receptor-like [K04142]
107386754: beta-2 adrenergic receptor-like [K04142]
107382429: D(1) dopamine receptor-like [K04144]
drd1b (107395488): D(1)-like dopamine receptor [K04144]
107397208: D(1) dopamine receptor-like [K04144]
drd2l (107379306): D(2) dopamine receptor-like isoform X1 [K04145]
drd3 (107382847): dopamine receptor D3 [K04146]
drd4b (107382056): dopamine receptor D4 [K04147]
drd4a (107396082): dopamine receptor D4 [K04147]
hrh1 (107385290): histamine H1 receptor [K04149]
hrh2a (107376558): histamine H2 receptor-like [K04150]
hrh2b (107386608): histamine H2 receptor-like [K04150]
hrh4 (107383935): histamine receptor H3 [K04151]
107393413: histamine receptor H3 [K04151]
htr1ab (107375022): 5-hydroxytryptamine receptor 1A-beta [K04153]
htr1fa (107389403): 5-hydroxytryptamine receptor 1F [K04153]
htr2cl1 (107376997): 5-hydroxytryptamine receptor 2A-like [K04157]
htr2aa (107389582): 5-hydroxytryptamine receptor 2A [K04157]
htr2b (107392734): 5-hydroxytryptamine receptor 2B [K04157]
htr4 (107380623): 5-hydroxytryptamine receptor 4-like isoform X1 [K04160]
si:dkey-247m21.3 (107396897): 5-hydroxytryptamine receptor 4-like [K04160]
htr5ab (107382475): 5-hydroxytryptamine receptor 5A [K04161]
htr6 (107390984): 5-hydroxytryptamine receptor 6 [K04162]
htr7c (107393556): 5-hydroxytryptamine receptor 7 [K04163]
mc4r (107383086): melanocortin 4 receptor [K04202]
oprk1 (107382524): kappa-type opioid receptor [K04214]
oprk1 (107383789): kappa-type opioid receptor [K04214]
oprm1 (107375811): mu-type opioid receptor [K04215]
oprl1 (107390557): nociceptin receptor [K04216]
tacr1a (107374220): substance-P receptor-like [K04222]
107395595: substance-P receptor-like [K04222]
tacr2 (107381869): substance-K receptor [K04223]
107373994: substance-P receptor-like [K04224]
tacr3a (107375236): neuromedin-K receptor [K04224]
tacr3l (107375299): neuromedin-K receptor-like [K04224]
107385935: adenosine receptor A1-like [K04265]
adora1b (107390814): adenosine receptor A1-like [K04265]
adora2aa (107393489): adenosine receptor A2a [K04266]
adora2ab (107397223): adenosine receptor A2b-like [K04266]
adora2b (107386647): adenosine receptor A2b [K04267]
p2ry2.1 (107380429): P2Y purinoceptor 2 [K04269]
p2ry1 (107380048): P2Y purinoceptor 1 [K04270]
107390357: P2Y purinoceptor 1-like [K04270]
p2ry4 (107378664): P2Y purinoceptor 4 [K04271]
si:dkey-6n21.13 (107384704): P2Y purinoceptor 4 [K04271]
p2ry6 (107380433): P2Y purinoceptor 6 [K04272]
p2ry12 (107383000): P2Y purinoceptor 12 [K04298]
prkacaa (107378291): cAMP-dependent protein kinase catalytic subunit alpha-like isoform X1 [K04345; EC 2.7.11.11]
prkacbb (107383895): cAMP-dependent protein kinase catalytic subunit beta-like isoform X1 [K04345; EC 2.7.11.11]
prkacba (107392711): cAMP-dependent protein kinase catalytic subunit beta isoform X1 [K04345; EC 2.7.11.11]
prkacab (107395214): cAMP-dependent protein kinase catalytic subunit alpha [K04345; EC 2.7.11.11]
107376608: guanine nucleotide-binding protein G(I)/G(S)/G(O) subunit gamma-12-like isoform X1 [K04347]
gng12b (107387373): guanine nucleotide-binding protein G(I)/G(S)/G(O) subunit gamma-7-like isoform X1 [K04347]
gnao1b (107381402): guanine nucleotide-binding protein G(o) subunit alpha [K04534]
107396198: guanine nucleotide-binding protein G(o) subunit alpha isoform X1 [K04534]
gnb1b (107385217): guanine nucleotide-binding protein G(I)/G(S)/G(T) subunit beta-1-like [K04536]
gnb1a (107390330): guanine nucleotide-binding protein G(I)/G(S)/G(T) subunit beta-1 [K04536]
gnb2 (107386500): guanine nucleotide-binding protein G(I)/G(S)/G(T) subunit beta-2 [K04537]
gnb4 (107392687): guanine nucleotide-binding protein subunit beta-4 isoform X1 [K04538]
gnb5a (107388636): guanine nucleotide-binding protein subunit beta-5 [K04539]
gnb5b (107397179): guanine nucleotide-binding protein subunit beta-5-like [K04539]
gng3 (107386678): guanine nucleotide-binding protein G(I)/G(S)/G(O) subunit gamma-3 [K04540]
gng4 (107375430): guanine nucleotide-binding protein G(I)/G(S)/G(O) subunit gamma-4 [K04541]
107383828: guanine nucleotide-binding protein G(I)/G(S)/G(O) subunit gamma-5-like [K04542]
si:dkey-204f11.64 (107391594): guanine nucleotide-binding protein G(I)/G(S)/G(O) subunit gamma-5-like [K04542]
gng5 (107392718): guanine nucleotide-binding protein G(I)/G(S)/G(O) subunit gamma-5 [K04542]
gng7 (107392102): guanine nucleotide-binding protein G(I)/G(S)/G(O) subunit gamma-7 [K04543]
gng8 (107386399): guanine nucleotide-binding protein G(I)/G(S)/G(O) subunit gamma-8 [K04544]
gng10 (107395736): guanine nucleotide-binding protein G(I)/G(S)/G(O) subunit gamma-10 [K04545]
gng13a (107388712): guanine nucleotide-binding protein G(I)/G(S)/G(O) subunit gamma-13 [K04547]
gng13b (107396410): guanine nucleotide-binding protein G(I)/G(S)/G(O) subunit gamma-13 [K04547]
gngt1 (107383658): guanine nucleotide-binding protein G(T) subunit gamma-T1 [K04548]
gngt2b (107387677): guanine nucleotide-binding protein G(I)/G(S)/G(O) subunit gamma-T2 [K04549]
grm1 (107377567): metabotropic glutamate receptor 1 isoform X1 [K04603]
grm1b (107391977): metabotropic glutamate receptor 1 [K04603]
grm5b (107380453): metabotropic glutamate receptor 5 [K04604]
grm5a (107386961): metabotropic glutamate receptor 5-like [K04604]
grm3 (107388863): metabotropic glutamate receptor 3 [K04606]
grm4 (107385024): metabotropic glutamate receptor 4 [K04607]
107391254: metabotropic glutamate receptor 4 [K04607]
grm8a (107384703): metabotropic glutamate receptor 8 [K04610]
grm8b (107389496): metabotropic glutamate receptor 8 [K04610]
107379040: gamma-aminobutyric acid type B receptor [K04615]
gabbr2 (107394383): gamma-aminobutyric acid type B receptor [K04615]
gabbr1a (107396780): gamma-aminobutyric acid type B receptor [K04615]
gnai2b (107385196): guanine nucleotide-binding protein G(i) subunit alpha-2 [K04630]
107385728: guanine nucleotide-binding protein G(i) subunit alpha-2-like isoform X1 [K04630]
gnai1 (107386448): guanine nucleotide-binding protein G(i) subunit alpha-1 [K04630]
107388933: guanine nucleotide-binding protein G(i) subunit alpha-1 [K04630]
gnai3 (107390791): guanine nucleotide-binding protein G(i) subunit alpha-1-like [K04630]
107385351: guanine nucleotide-binding protein G(s) subunit alpha-like isoform X1 [K04632]
gnas (107390594): guanine nucleotide-binding protein G(s) subunit alpha [K04632]
gnal (107383531): guanine nucleotide-binding protein G(olf) subunit alpha isoform X1 [K04633]
107396846: guanine nucleotide-binding protein G(olf) subunit alpha-like isoform X1 [K04633]
107374739: guanine nucleotide-binding protein G(q) subunit alpha-like [K04634]
107374742: guanine nucleotide-binding protein subunit alpha-11-like isoform X1 [K04634]
gna11b (107392134): guanine nucleotide-binding protein G(q) subunit alpha isoform X1 [K04634]
gnaq (107394013): guanine nucleotide-binding protein G(q) subunit alpha [K04634]
107393186: guanine nucleotide-binding protein subunit alpha-11 isoform X1 [K04635]
chrna3 (107381279): neuronal acetylcholine receptor subunit alpha-3-like [K04805]
chrna4b (107391316): neuronal acetylcholine receptor subunit alpha-2-like [K04806]
107377075: neuronal acetylcholine receptor subunit alpha-3-like [K04808]
107393742: neuronal acetylcholine receptor subunit alpha-3-like isoform X1 [K04808]
107377068: neuronal acetylcholine receptor subunit alpha-7-like [K04809]
107379599: neuronal acetylcholine receptor subunit alpha-7-like isoform X1 [K04809]
chrna7a (107381761): neuronal acetylcholine receptor subunit alpha-7 [K04809]
107393730: neuronal acetylcholine receptor subunit alpha-7-like [K04809]
chrna11 (107394591): neuronal acetylcholine receptor subunit alpha-7-like [K04809]
107374508: neuronal acetylcholine receptor subunit beta-2-like [K04813]
chrnb2 (107379615): neuronal acetylcholine receptor subunit beta-2 isoform X1 [K04813]
107393752: neuronal acetylcholine receptor subunit beta-2-like [K04813]
chrnb4 (107381280): neuronal acetylcholine receptor subunit beta-4-like [K04815]
htr3b (107387212): 5-hydroxytryptamine receptor 3B-like [K04819]
htr3a (107387227): 5-hydroxytryptamine receptor 3A-like [K04819]
107387522: 5-hydroxytryptamine receptor 3A-like [K04819]
107387523: 5-hydroxytryptamine receptor 3A-like [K04819]
107387524: 5-hydroxytryptamine receptor 3A-like [K04819]
107387717: 5-hydroxytryptamine receptor 3A-like [K04819]
107387718: 5-hydroxytryptamine receptor 3A-like isoform X1 [K04819]
107392742: 5-hydroxytryptamine receptor 3A-like [K04819]
107392743: 5-hydroxytryptamine receptor 3A-like [K04819]
107392746: 5-hydroxytryptamine receptor 3C-like isoform X1 [K04819]
107392747: 5-hydroxytryptamine receptor 3A-like [K04819]
107395818: 5-hydroxytryptamine receptor 3A-like [K04819]
slc6a1b (107385291): sodium- and chloride-dependent GABA transporter 1 [K05034]
107385512: sodium- and chloride-dependent GABA transporter 1-like [K05034]
slc6a1a (107391088): sodium- and chloride-dependent GABA transporter 1-like [K05034]
slc6a2 (107381258): sodium-dependent noradrenaline transporter [K05035]
slc6a3 (107378744): sodium-dependent dopamine transporter [K05036]
slc6a4b (107393971): sodium-dependent serotonin transporter-like [K05037]
107395435: sodium-dependent serotonin transporter-like [K05037]
slc6a4a (107395621): sodium-dependent serotonin transporter-like [K05037]
slc6a5 (107381818): sodium- and chloride-dependent glycine transporter 2 [K05038]
slc6a9 (107384219): sodium- and chloride-dependent glycine transporter 1 [K05038]
107383447: sodium- and chloride-dependent GABA transporter 3-like isoform X1 [K05044]
107383673: sodium- and chloride-dependent GABA transporter 3-like [K05044]
slc6a11b (107385292): sodium- and chloride-dependent GABA transporter 3 [K05044]
107395453: sodium- and chloride-dependent GABA transporter 2-like [K05045]
107381080: sodium- and chloride-dependent GABA transporter 2-like [K05046]
107383981: sodium- and chloride-dependent GABA transporter 2-like [K05046]
slc6a22.1 (107385168): sodium- and chloride-dependent GABA transporter 2-like [K05046]
107385521: sodium- and chloride-dependent GABA transporter 2-like isoform X1 [K05046]
slc6a13 (107388422): sodium- and chloride-dependent GABA transporter 2-like [K05046]
gabra6a (107375160): gamma-aminobutyric acid receptor subunit alpha-6 [K05175]
gabra4 (107378547): gamma-aminobutyric acid receptor subunit alpha-4 [K05175]
107378612: gamma-aminobutyric acid receptor subunit alpha-2-like [K05175]
107381055: gamma-aminobutyric acid receptor subunit alpha-5-like [K05175]
gabra1 (107386780): gamma-aminobutyric acid receptor subunit alpha-1-like [K05175]
gabra6b (107386782): gamma-aminobutyric acid receptor subunit alpha-6-like [K05175]
gabra2a (107391690): gamma-aminobutyric acid receptor subunit alpha-2-like [K05175]
gabra5 (107397065): gamma-aminobutyric acid receptor subunit alpha-5-like [K05175]
gabra3 (107397374): gamma-aminobutyric acid receptor subunit alpha-3 isoform X1 [K05175]
107375178: gamma-aminobutyric acid receptor subunit beta-2-like [K05181]
gabrb3 (107377182): gamma-aminobutyric acid receptor subunit beta-3-like [K05181]
107381054: gamma-aminobutyric acid receptor subunit beta-3-like [K05181]
107386783: gamma-aminobutyric acid receptor subunit beta-2 isoform X1 [K05181]
gabrb1 (107391685): gamma-aminobutyric acid receptor subunit beta-1 [K05181]
gabrd (107390327): gamma-aminobutyric acid receptor subunit delta [K05184]
107373833: gamma-aminobutyric acid receptor subunit gamma-3-like [K05186]
gabrg2 (107386779): gamma-aminobutyric acid receptor subunit gamma-2 isoform X1 [K05186]
gabrg1 (107391692): gamma-aminobutyric acid receptor subunit gamma-1 [K05186]
107396560: gamma-aminobutyric acid receptor subunit gamma-3-like [K05186]
107374282: gamma-aminobutyric acid receptor subunit pi-like [K05189]
gabrp (107397233): gamma-aminobutyric acid receptor subunit pi-like [K05189]
107383111: gamma-aminobutyric acid receptor subunit rho-3-like [K05190]
gabrr3a (107386404): gamma-aminobutyric acid receptor subunit rho-3-like [K05190]
107392250: gamma-aminobutyric acid receptor subunit rho-1-like isoform X1 [K05190]
107395989: gamma-aminobutyric acid receptor subunit rho-1-like [K05190]
107395993: gamma-aminobutyric acid receptor subunit rho-2-like [K05190]
gabrr2a (107396947): gamma-aminobutyric acid receptor subunit rho-2-like [K05190]
gabrb4 (107386622): gamma-aminobutyric acid receptor subunit beta-4-like isoform X1 [K05192]
glra1 (107380703): glycine receptor subunit alpha-1 isoform X1 [K05193]
glra3 (107394282): glycine receptor subunit alpha-3 [K05195]
glrbb (107379879): glycine receptor subunit beta [K05196]
107382443: glycine receptor subunit beta-like [K05196]
gria1a (107383368): LOW QUALITY PROTEIN: glutamate receptor 1-like [K05197]
gria1b (107387108): glutamate receptor 1 isoform X1 [K05197]
gria2b (107379888): glutamate receptor 2 isoform X1 [K05198]
107382442: glutamate receptor 2-like [K05198]
gria3 (107386524): glutamate receptor 3 isoform X1 [K05199]
107394330: glutamate receptor 3 isoform X1 [K05199]
gria4a (107380443): glutamate receptor 4-like isoform X1 [K05200]
gria4b (107387196): glutamate receptor 4 [K05200]
grik1 (107380217): glutamate receptor ionotropic, kainate 1 isoform X1 [K05201]
107386956: glutamate receptor ionotropic, kainate 1-like isoform X1 [K05201]
107377647: glutamate receptor ionotropic, kainate 2-like isoform X1 [K05202]
grik2 (107378982): glutamate receptor ionotropic, kainate 2 isoform X1 [K05202]
grik3 (107379364): glutamate receptor ionotropic, kainate 3 [K05203]
grik5 (107379515): glutamate receptor ionotropic, kainate 5 isoform X1 [K05205]
107394580: glutamate receptor ionotropic, kainate 5-like [K05205]
grin1a (107375132): glutamate receptor ionotropic, NMDA 1-like [K05208]
grin1b (107386166): glutamate receptor ionotropic, NMDA 1-like [K05208]
grin2aa (107376713): glutamate receptor ionotropic, NMDA 2A [K05209]
grin2ba (107376282): glutamate receptor ionotropic, NMDA 2B [K05210]
107382198: glutamate receptor ionotropic, NMDA 2B-like isoform X1 [K05210]
grin2ca (107378608): glutamate receptor ionotropic, NMDA 2C-like [K05211]
grin2c (107387701): glutamate receptor ionotropic, NMDA 2C [K05211]
grin2db (107379570): glutamate receptor ionotropic, NMDA 2D-like [K05212]
grin2da (107394391): glutamate receptor ionotropic, NMDA 2D-like [K05212]
grin3a (107396711): glutamate receptor ionotropic, NMDA 3A-like [K05213]
grin3ba (107392080): glutamate receptor ionotropic, NMDA 3B-like [K05214]
p2rx1 (107387027): P2X purinoceptor 1 isoform X1 [K05215]
p2rx2 (107393956): P2X purinoceptor 6 [K05216]
p2rx3b (107374327): P2X purinoceptor 3 [K05217]
p2rx3a (107374424): P2X purinoceptor 3-like [K05217]
107393858: LOW QUALITY PROTEIN: P2X purinoceptor 4-like [K05218]
p2rx5 (107387066): P2X purinoceptor 5 [K05219]
107377602: pro-opiomelanocortin-like [K05228]
107384562: pro-opiomelanocortin-like [K05228]
107394404: pro-opiomelanocortin-like [K05228]
agrp (107381524): agouti-related protein [K05231]
107379179: protachykinin-like [K05239]
tac1 (107383235): protachykinin-1 [K05239]
tac3a (107390876): tachykinin-3-like isoform X1 [K05240]
107383771: excitatory amino acid transporter 3-like [K05612]
107384424: excitatory amino acid transporter 3-like [K05612]
slc1a1 (107384749): excitatory amino acid transporter 3 [K05612]
107387867: excitatory amino acid transporter 3-like [K05612]
107389204: excitatory amino acid transporter 3-like [K05612]
slc1a9 (107378437): excitatory amino acid transporter 2-like [K05613]
107381801: excitatory amino acid transporter 2-like [K05613]
slc1a2b (107388989): excitatory amino acid transporter 2 [K05613]
slc1a3 (107375011): excitatory amino acid transporter 1 [K05614]
107383594: excitatory amino acid transporter 1-like [K05614]
slc1a3a (107394027): excitatory amino acid transporter 1-like [K05614]
slc1a6 (107373551): excitatory amino acid transporter 1-like [K05617]
slc1a7a (107384402): excitatory amino acid transporter 5-like [K05618]
slc1a7b (107387354): excitatory amino acid transporter 5 [K05618]
107392097: excitatory amino acid transporter 5-like [K05618]
107397272: excitatory amino acid transporter 5-like [K05618]
107373706: D(1) dopamine receptor-like [K05840]
drd5a (107385456): D(1B) dopamine receptor [K05840]
107387424: D(5)-like dopamine receptor [K05840]
plcb1 (107376107): 1-phosphatidylinositol 4,5-bisphosphate phosphodiesterase beta-1-like [K05858; EC 3.1.4.11]
plcb3 (107377124): 1-phosphatidylinositol 4,5-bisphosphate phosphodiesterase beta-3 [K05858; EC 3.1.4.11]
plcb4 (107378065): 1-phosphatidylinositol 4,5-bisphosphate phosphodiesterase beta-4 [K05858; EC 3.1.4.11]
plcb1l (107378111): 1-phosphatidylinositol 4,5-bisphosphate phosphodiesterase beta-1 isoform X1 [K05858; EC 3.1.4.11]
plcb2 (107392485): 1-phosphatidylinositol 4,5-bisphosphate phosphodiesterase beta-2 [K05858; EC 3.1.4.11]
gnb3a (107379476): guanine nucleotide-binding protein G(I)/G(S)/G(T) subunit beta-3 [K07825]
gnb3b (107394774): guanine nucleotide-binding protein G(I)/G(S)/G(T) subunit beta-3-like [K07825]
gng2 (107391953): guanine nucleotide-binding protein G(I)/G(S)/G(O) subunit gamma-2 [K07826]
107383914: adenylate cyclase type 1-like isoform X1 [K08041; EC 4.6.1.1]
adcy1a (107393050): adenylate cyclase type 1-like [K08041; EC 4.6.1.1]
107376988: adenylate cyclase type 2-like [K08042; EC 4.6.1.1]
adcy2a (107378756): adenylate cyclase type 2-like isoform X1 [K08042; EC 4.6.1.1]
adcy2b (107383184): adenylate cyclase type 2-like [K08042; EC 4.6.1.1]
adcy3a (107378974): adenylate cyclase type 3 [K08043; EC 4.6.1.1]
adcy5 (107389655): adenylate cyclase type 5 isoform X1 [K08045; EC 4.6.1.1]
107390847: adenylate cyclase type 6-like [K08046; EC 4.6.1.1]
adcy6a (107391215): adenylate cyclase type 6 isoform X1 [K08046; EC 4.6.1.1]
adcy7 (107381237): adenylate cyclase type 7 isoform X1 [K08047; EC 4.6.1.1]
si:dkey-206f10.1 (107377600): adenylate cyclase type 8-like isoform X1 [K08048; EC 4.6.1.1]
adcy8 (107383681): adenylate cyclase type 8 isoform X1 [K08048; EC 4.6.1.1]
107384598: adenylate cyclase type 8-like [K08048; EC 4.6.1.1]
adcy9 (107376487): adenylate cyclase type 9 isoform X1 [K08049; EC 4.6.1.1]
adcy9a (107390534): adenylate cyclase type 9-like isoform X1 [K08049; EC 4.6.1.1]
slc18a2 (107375486): synaptic vesicular amine transporter [K08155]
107386158: chromaffin granule amine transporter-like [K08155]
p2ry11 (107378350): P2Y purinoceptor 11 [K08387]
slc17a7a (107376653): vesicular glutamate transporter 1-like [K12302]
slc17a6b (107381463): vesicular glutamate transporter 2.1 [K12302]
107388083: vesicular glutamate transporter 1-like [K12302]
slc17a6a (107388654): vesicular glutamate transporter 2 [K12302]
slc17a8 (107388951): vesicular glutamate transporter 3 [K12302]
slc17a9b (107391053): solute carrier family 17 member 9 [K12303]
107391202: solute carrier family 17 member 9-like [K12303]
slc5a7a (107381154): high-affinity choline transporter 1-like [K14387]
107388827: high-affinity choline transporter 1-like [K14387]
107395855: high-affinity choline transporter 1-like [K14387]
slc18a3a (107375924): probable vesicular acetylcholine transporter-A [K14636]
slc18a3b (107387808): probable vesicular acetylcholine transporter-B [K14636]
si:dkey-126h10.1 (107377830): vesicular inhibitory amino acid transporter-like [K15015]
slc32a1 (107385348): vesicular inhibitory amino acid transporter [K15015]
107390584: vesicular inhibitory amino acid transporter-like [K15015]
pdyn (107391368): proenkephalin-B-like [K15840]
107383267: proenkephalin-A-like [K18832]
prkcbb (107376405): protein kinase C beta type isoform X1 [K19662; EC 2.7.11.13]
107388621: protein kinase C beta type-like isoform X1 [K19662; EC 2.7.11.13]
prkcg (107379571): protein kinase C alpha type-like [K19663; EC 2.7.11.13]
pnocb (107378251): prepronociceptin [K25696]
pnoca (107394995): prepronociceptin-like [K25696]
ogfrl1 (107376426): opioid growth factor receptor [K27951]
107385110: opioid growth factor receptor [K27951]
ogfr (107391192): opioid growth factor receptor [K27951]
